NAD(+) biosynthesis in Achromobacter pulmonis

Class: Cofactor biosynthesis. Proteins placed by automatic annotation (unreviewed entries).

Sub-pathway: iminoaspartate from L-aspartate (dehydrogenase route)
Step 1 of 1: aspartate dehydrogenase (EC 1.4.1.21). Genes: nadX (C1I89_08240, A0A2N8KL97)
  L-aspartate + NADP(+) + H2O = oxaloacetate + NH4(+) + NADPH + H(+) [RHEA:11784]
  L-aspartate + NAD(+) + H2O = oxaloacetate + NH4(+) + NADH + H(+) [RHEA:11788]
Step 1 of 1: aspartate dehydrogenase (EC 1.4.1.21). Genes: nadX (LMG26788_01730, A0A6S7CJL7)
  L-aspartate + NAD(+) + H2O = oxaloacetate + NH4(+) + NADH + H(+) [RHEA:11788]
  L-aspartate + NADP(+) + H2O = oxaloacetate + NH4(+) + NADPH + H(+) [RHEA:11784]

Sub-pathway: iminoaspartate from L-aspartate (oxidase route)
Step 1 of 1: L-aspartate oxidase (EC 1.4.3.16). Genes: C1I89_08380 (A0A2N8KLB2), nadB (LMG26788_01136, A0A6S7C990)
  L-aspartate + O2 = iminosuccinate + H2O2 [RHEA:25876]

Sub-pathway: nicotinate D-ribonucleotide from nicotinate
Step 1 of 1: nicotinate phosphoribosyltransferase (EC 6.3.4.21). Genes: pncB (C1I89_20465, A0A2N8KFG2), pncB2 (LMG26788_02423, A0A6S7CVE4)
  5-phospho-alpha-D-ribose 1-diphosphate + nicotinate + ATP + H2O = nicotinate beta-D-ribonucleotide + ADP + phosphate + diphosphate [RHEA:36163]

Sub-pathway: quinolinate from L-kynurenine
Step 2 of 3: kynureninase (EC 3.7.1.3). Genes: kynU (LMG26788_04562, A0A6S7ECG3)
  L-kynurenine + H2O = anthranilate + L-alanine + H(+) [RHEA:16813]
  3-hydroxy-L-kynurenine + H2O = 3-hydroxyanthranilate + L-alanine + H(+) [RHEA:25143]
Step 2 of 3: kynureninase (EC 3.7.1.3). Genes: kynU (C1I89_16640, A0A2N8KGU5)
  3-hydroxy-L-kynurenine + H2O = 3-hydroxyanthranilate + L-alanine + H(+) [RHEA:25143]
  L-kynurenine + H2O = anthranilate + L-alanine + H(+) [RHEA:16813]
Step 3 of 3: 3-hydroxyanthranilate 3,4-dioxygenase (EC 1.13.11.6). Genes: nbaC (C1I89_17560, A0A2N8KH90)
  3-hydroxyanthranilate + O2 = (2Z,4Z)-2-amino-3-carboxymuconate 6-semialdehyde [RHEA:17953]

Sub-pathway: quinolinate from iminoaspartate
Step 1 of 1: quinolinate synthase (EC 2.5.1.72). Genes: C1I89_08385 (A0A2N8KLB3), nadA (LMG26788_01135, A0A6S7CBL6)
  iminosuccinate + dihydroxyacetone phosphate = quinolinate + phosphate + 2 H2O + H(+) [RHEA:25888]

Sub-pathway: nicotinate D-ribonucleotide from quinolinate
Step 1 of 1: nicotinate-nucleotide diphosphorylase (carboxylating) (EC 2.4.2.19). Genes: nadC (LMG26788_04345, A0A6S7E959)
  nicotinate beta-D-ribonucleotide + CO2 + diphosphate = quinolinate + 5-phospho-alpha-D-ribose 1-diphosphate + 2 H(+) [RHEA:12733]

Sub-pathway: deamido-NAD(+) from nicotinate D-ribonucleotide
Step 1 of 1: nicotinate-nucleotide adenylyltransferase (EC 2.7.7.18). Genes: nadD (C1I89_05910, A0A2N8KR16), nadD (LMG26788_04692, A0A6S7EHB0)
  nicotinate beta-D-ribonucleotide + ATP + H(+) = deamido-NAD(+) + diphosphate [RHEA:22860]

Sub-pathway: NAD(+) from deamido-NAD(+) (L-Gln route)
Step 1 of 1: NAD(+) synthase (glutamine-hydrolyzing) (EC 6.3.5.1). Genes: nadE (C1I89_00315, A0A2N8KN47), nadE (LMG26788_03284, A0A6S7DX08)
  deamido-NAD(+) + L-glutamine + ATP + H2O = L-glutamate + AMP + diphosphate + NAD(+) + H(+) [RHEA:24384]

Sub-pathway: NAD(+) from deamido-NAD(+) (ammonia route)
Step 1 of 1: NAD(+) synthase (EC 6.3.1.5). Genes: nadE (C1I89_10850, A0A2N8KMK1)
  deamido-NAD(+) + NH4(+) + ATP = AMP + diphosphate + NAD(+) + H(+) [RHEA:21188]
